A KEGG organism pathway
Organism: Cohnella sp. LGH (Prokaryotes > Bacteria > Bacilli > Cohnella)
Derived from the reference map by orthology, which does not show that the pathway is active here.
Only part of this genome's gene assignments is listed here.

Genes
  pfkA (J4772_06225): 6-phosphofructokinase 1 [K00850; EC 2.7.1.11]
  ppk1 (J4772_19660): polyphosphate kinase [K00937; EC 2.7.4.1]
  J4772_16360: polyribonucleotide nucleotidyltransferase [K00962; EC 2.7.7.8]
  eno (J4772_24965): enolase 1/2/3 [K01689; EC 4.2.1.11]
  eno (J4772_32070): enolase 1/2/3 [K01689; EC 4.2.1.11]
  rho (J4772_03080): transcription termination factor Rho [K03628]
  recQ (J4772_07690): ATP-dependent DNA helicase RecQ [K03654; EC 5.6.2.4]
  hfq (J4772_12090): host factor-I protein [K03666]
  dnaK (J4772_18120): molecular chaperone DnaK [K04043]
  groL (J4772_04725): chaperonin GroEL [K04077; EC 5.6.1.7]
  J4772_36165: DEAD/DEAH box helicase [K11927; EC 5.6.2.7]
  rnr (J4772_31940): ribonuclease R [K12573; EC 3.1.13.1]
  rny (J4772_16235): ribonucrease Y [K18682; EC 3.1.-.-]

Name of this pathway: RNA degradation - Cohnella sp. LGH
KEGG pathway cohl03018
Class: Genetic Information Processing > Folding, sorting and degradation
